# Base excision repair - Methylococcus capsulatus
KEGG pathway mca03410
Organism: Methylococcus capsulatus (Prokaryotes > Bacteria > other Gammaproteobacteria > Methylococcus)
Projected from a reference pathway through KEGG orthologs, so not all of it need apply to this organism.
Class: Genetic Information Processing > Replication and repair

[Genes]
- MCA2899: endonuclease III [K10773; EC 3.2.2.-, 4.2.99.18]
- ung (MCA3092): uracil-DNA glycosylase [K03648; EC 3.2.2.27]
- mutY (MCA0857): A/G-specific adenine glycosylase [K03575; EC 3.2.2.31]
- mutM (MCA3072): formamidopyrimidine-DNA glycosylase [K10563; EC 3.2.2.23, 4.2.99.18]
- tag (MCA0358): DNA-3-methyladenine glycosylase I [K01246; EC 3.2.2.20]
- MCA2276: phage SPO1 DNA polymerase-related protein [K21929; EC 3.2.2.27]
- xth-2 (MCA3070): exodeoxyribonuclease III [K01142; EC 3.1.11.2]
- xth-1 (MCA0321): exodeoxyribonuclease III [K01142; EC 3.1.11.2]
- polI (MCA2573): DNA polymerase I [K02335; EC 2.7.7.7]
- recJ (MCA0628): single-stranded-DNA-specific exonuclease RecJ [K07462; EC 3.1.-.-]
- ligA (MCA2438): DNA ligase, NAD-dependent [K01972; EC 6.5.1.2]
